Pathway: Amino sugar and nucleotide sugar metabolism - Chlamydia trachomatis A2497
KEGG pathway cty00520
Organism: Chlamydia trachomatis A2497 (Prokaryotes > Bacteria > Chlamydiota > Chlamydia)
Derived from the reference map by orthology, which does not show that the pathway is active here.
Class: Metabolism > Glycan biosynthesis and metabolism

UDP-MurNAc biosynthesis, Fru-6P => UDP-MurNAc (module M00995, complete in this genome):
(1) D-Fructose 6-phosphate => D-Glucosamine 6-phosphate. L-Glutamine + D-Fructose 6-phosphate <=> L-Glutamate + D-Glucosamine 6-phosphate (R00768, EC 2.6.1.16). Catalysed by glutamine---fructose-6-phosphate transaminase (isomerizing): glmS (CTR_8231).
(2) D-Glucosamine 6-phosphate <=> alpha-D-Glucosamine 1-phosphate. alpha-D-Glucosamine 1-phosphate <=> D-Glucosamine 6-phosphate (R02060, EC 5.4.2.10). Catalysed by phosphoglucosamine mutase: CTR_8221.
(3) alpha-D-Glucosamine 1-phosphate => N-Acetyl-alpha-D-glucosamine 1-phosphate. Acetyl-CoA + alpha-D-Glucosamine 1-phosphate <=> CoA + N-Acetyl-alpha-D-glucosamine 1-phosphate (R05332, EC 2.3.1.157). Catalysed by bifunctional UDP-N-acetylglucosamine pyrophosphorylase / glucosamine-1-phosphate N-acetyltransferase: glmU (CTR_6331).
(4) N-Acetyl-alpha-D-glucosamine 1-phosphate => UDP-N-acetyl-alpha-D-glucosamine. UTP + N-Acetyl-alpha-D-glucosamine 1-phosphate <=> Diphosphate + UDP-N-acetyl-alpha-D-glucosamine (R00416, EC 2.7.7.23). Catalysed by UDP-N-acetylglucosamine/UDP-N-acetylgalactosamine diphosphorylase: CTR_7191; bifunctional UDP-N-acetylglucosamine pyrophosphorylase / glucosamine-1-phosphate N-acetyltransferase: glmU.
(5) UDP-N-acetyl-alpha-D-glucosamine => UDP-N-acetyl-3-(1-carboxyvinyl)-D-glucosamine. Phosphoenolpyruvate + UDP-N-acetyl-alpha-D-glucosamine <=> UDP-N-acetyl-3-(1-carboxyvinyl)-D-glucosamine + Orthophosphate (R00660, EC 2.5.1.7). Catalysed by UDP-N-acetylglucosamine 1-carboxyvinyltransferase: murA (CTR_4571).
(6) UDP-N-acetyl-3-(1-carboxyvinyl)-D-glucosamine => UDP-N-acetylmuramate. UDP-N-acetylmuramate + NAD+ <=> UDP-N-acetyl-3-(1-carboxyvinyl)-D-glucosamine + NADH + H+ (R03191, EC 1.3.1.98). Catalysed by UDP-N-acetylmuramate dehydrogenase: murB (CTR_8381). Alternatively: UDP-N-acetylmuramate + NADP+ <=> UDP-N-acetyl-3-(1-carboxyvinyl)-D-glucosamine + NADPH + H+ (R03192, EC 1.3.1.98). Catalysed by UDP-N-acetylmuramate dehydrogenase: murB.

Further reactions:
  N-Acetyl-alpha-D-galactosamine 1-phosphate <=> UDP-N-acetyl-D-galactosamine. UTP + N-Acetyl-alpha-D-galactosamine 1-phosphate <=> Diphosphate + UDP-N-acetyl-D-galactosamine (R10183, EC 2.7.7.83). Catalysed by UDP-N-acetylglucosamine/UDP-N-acetylgalactosamine diphosphorylase: CTR_7191.
  D-Mannose 6-phosphate <=> D-Mannose 1-phosphate (R01818, EC 5.4.2.8). Catalysed by phosphomannomutase: mrsA (CTR_2901).
  alpha-D-Glucose 6-phosphate <=> beta-D-Fructose 6-phosphate (R02740, EC 5.3.1.9). Catalysed by glucose-6-phosphate isomerase: pgi (CTR_3761).
  alpha-D-Glucose 6-phosphate <=> D-Fructose 6-phosphate (R13199, EC 5.3.1.9). Catalysed by glucose-6-phosphate isomerase: pgi.
  D-Glucose 1-phosphate <=> ADP-glucose. ATP + D-Glucose 1-phosphate <=> Diphosphate + ADP-glucose (R00948, EC 2.7.7.27). Catalysed by glucose-1-phosphate adenylyltransferase: glgC (CTR_4911).

Modules complete in this genome:
  UDP-GlcNAc biosynthesis, prokaryotes, Fru-6P => UDP-GlcNAc (M00909)
  UDP-MurNAc biosynthesis, Fru-6P => UDP-MurNAc (M00995)
